Potri.010G251600 targets (part 2 of 2)
Populus trichocarpa, PlantRegMap

Method: promoter scan with the factor's binding motif, no further support

Genes with the motif in their promoter, continued:
Potri.001G412600, Potri.011G068500, Potri.016G068500, Potri.016G003000, Potri.001G053200, Potri.002G249700, Potri.T164600, Potri.012G004800, Potri.011G092000, Potri.001G432100, Potri.003G046100, Potri.014G037600, Potri.005G044600, Potri.004G203800, Potri.017G109100, Potri.016G072500, Potri.T065500, Potri.006G141800, Potri.003G186700, Potri.011G013300, Potri.003G013600, Potri.017G001900, Potri.018G054600, Potri.001G360200, Potri.012G028900,
Potri.017G151600, Potri.018G106400, Potri.007G026200, Potri.007G064600, Potri.006G167700, Potri.004G000100, Potri.006G198500, Potri.009G154500, Potri.006G085300, Potri.005G223600, Potri.010G211400, Potri.001G221200, Potri.016G095000, Potri.019G043800, Potri.001G035900, Potri.018G141400, Potri.T058900, Potri.002G059600, Potri.002G198800, Potri.004G026300, Potri.006G103100, Potri.012G140700, Potri.018G007000, Potri.015G057500, Potri.011G166200,
Potri.011G095600, Potri.004G236500, Potri.010G173900, Potri.010G097000, Potri.007G069300, Potri.001G397500, Potri.013G075600, Potri.018G018300, Potri.001G250700, Potri.T151200, Potri.004G008600, Potri.013G021300, Potri.002G234400, Potri.018G049700, Potri.010G194500, Potri.006G238600, Potri.T156500, Potri.004G198000, Potri.010G223200, Potri.003G134200, Potri.002G116500, Potri.005G259200, Potri.012G021300, Potri.006G205300, Potri.018G044600,
Potri.011G111400, Potri.003G217300, Potri.010G191900, Potri.011G144500, Potri.013G096500, Potri.015G096300, Potri.004G143600, Potri.017G060500, Potri.016G076600, Potri.001G071700, Potri.012G026500, Potri.010G180200, Potri.002G142300, Potri.006G221600, Potri.001G384700, Potri.017G004600, Potri.007G098000, Potri.013G031200, Potri.001G291100, Potri.006G019100, Potri.T035500, Potri.012G104400, Potri.008G069700, Potri.012G109400, Potri.002G047900,
Potri.014G051800, Potri.003G019900, Potri.003G097100, Potri.002G255000, Potri.010G186900, Potri.005G071600, Potri.006G272700, Potri.016G116300, Potri.003G004500, Potri.003G040000, Potri.004G101400, Potri.003G197900, Potri.001G198600, Potri.002G219300, Potri.005G141600, Potri.T076400, Potri.001G058800, Potri.011G023700, Potri.001G443100, Potri.016G144000, Potri.017G072700, Potri.007G065900, Potri.010G092500, Potri.002G087300, Potri.014G092000,
Potri.015G099500, Potri.T017000, Potri.010G229300, Potri.012G140400, Potri.007G074100, Potri.010G109100, Potri.005G079500, Potri.010G117800, Potri.018G041900, Potri.004G068000, Potri.001G076000, Potri.002G034000, Potri.001G308500, Potri.003G058800, Potri.003G004700, Potri.012G020200, Potri.010G212000, Potri.006G261500, Potri.008G122900, Potri.003G220500, Potri.006G057800, Potri.T124000, Potri.011G046400, Potri.001G456400, Potri.018G023400,
Potri.009G104200, Potri.T127700, Potri.002G172600, Potri.017G104700, Potri.012G128800, Potri.006G229900, Potri.001G126000, Potri.001G196700, Potri.001G134200, Potri.003G003300, Potri.018G135300, Potri.011G118700, Potri.018G120800, Potri.006G111000, Potri.T020500, Potri.004G082600, Potri.013G152100, Potri.002G245500, Potri.004G048900, Potri.001G024600, Potri.001G250500, Potri.016G064300, Potri.012G089600, Potri.004G209900, Potri.016G002100,
Potri.019G048800, Potri.013G043900, Potri.019G132200, Potri.005G198000, Potri.001G412500, Potri.004G011300, Potri.005G184700, Potri.008G077600, Potri.015G075300, Potri.003G010400, Potri.001G303000, Potri.008G199400, Potri.015G027100, Potri.T082300, Potri.012G087900, Potri.010G070700, Potri.001G364100, Potri.019G072000, Potri.011G164300, Potri.008G054200, Potri.011G123700, Potri.008G134300, Potri.017G089700, Potri.001G467200, Potri.018G121200,
Potri.018G014800, Potri.004G112500, Potri.010G042700, Potri.015G063800, Potri.002G156300, Potri.001G438800, Potri.017G026600, Potri.008G047500, Potri.019G072800, Potri.004G122700, Potri.005G098000, Potri.001G335800, Potri.004G044000, Potri.013G056400, Potri.001G340100, Potri.001G087400, Potri.005G007100, Potri.017G034000, Potri.008G204500, Potri.012G073900, Potri.004G183600, Potri.010G091000, Potri.005G013600, Potri.008G020700, Potri.004G191500,
Potri.004G009200, Potri.007G096100, Potri.010G237900, Potri.013G042700, Potri.013G070300, Potri.009G155900, Potri.012G134000, Potri.016G030700, Potri.004G213900, Potri.007G131500, Potri.003G185500, Potri.015G134100, Potri.006G260400, Potri.014G156300, Potri.001G130300, Potri.006G105600, Potri.005G147500, Potri.009G145300, Potri.005G071700, Potri.018G114200, Potri.012G102900, Potri.001G299700, Potri.011G117400, Potri.003G083100, Potri.001G302300,
Potri.017G117100, Potri.015G105000, Potri.T154100, Potri.007G020300, Potri.002G132800, Potri.010G185300, Potri.001G328200, Potri.008G167100, Potri.006G078500, Potri.T167600, Potri.001G218500, Potri.009G108800, Potri.010G246800, Potri.014G051200, Potri.018G064900, Potri.003G221000, Potri.017G059200, Potri.001G219100, Potri.003G026000, Potri.006G145100, Potri.013G023700, Potri.010G134200, Potri.016G026200, Potri.011G011300, Potri.T005200,
Potri.003G047000, Potri.007G002500, Potri.001G058900, Potri.005G153100, Potri.001G307700, Potri.008G010800, Potri.016G114900, Potri.006G018800, Potri.006G180700, Potri.016G065400, Potri.013G157500, Potri.008G194200, Potri.014G086900, Potri.018G067000, Potri.001G397200, Potri.006G195500, Potri.002G225900, Potri.015G061400, Potri.013G104900, Potri.001G336900, Potri.001G372500, Potri.015G011700, Potri.001G031100, Potri.009G095800, Potri.003G083800,
Potri.006G145500, Potri.004G070700, Potri.006G183700, Potri.006G074200, Potri.012G096500, Potri.T046200, Potri.004G169900, Potri.010G181900, Potri.002G209600, Potri.001G286800, Potri.006G179200, Potri.017G056200, Potri.001G440000, Potri.007G080700, Potri.005G077600, Potri.002G036800, Potri.003G092900, Potri.010G028200, Potri.005G119300, Potri.004G095300, Potri.014G024300, Potri.002G156600, Potri.010G131300, Potri.019G060200, Potri.002G012400,
Potri.002G212000, Potri.004G124600, Potri.011G052200, Potri.T025900, Potri.010G011600, Potri.005G207000, Potri.001G403400, Potri.002G045200, Potri.013G089700, Potri.T059100, Potri.016G090200, Potri.018G099500, Potri.003G094600, Potri.015G044600, Potri.004G230400, Potri.005G173500, Potri.014G084000, Potri.010G127300, Potri.017G122800, Potri.012G056000, Potri.013G040700, Potri.T094400, Potri.001G013400, Potri.002G014100, Potri.004G095500,
Potri.005G139000, Potri.015G068100, Potri.001G443300, Potri.002G043400, Potri.016G041100, Potri.014G110200, Potri.015G067000, Potri.001G371500, Potri.017G148300, Potri.006G172300, Potri.006G033200, Potri.018G120000, Potri.011G072900, Potri.005G009300, Potri.004G176100, Potri.002G204600, Potri.019G000200, Potri.011G057500, Potri.007G068200, Potri.004G009300, Potri.011G169300, Potri.004G103800, Potri.004G047600, Potri.013G161100, Potri.T172100,
Potri.005G114800, Potri.012G020800, Potri.001G327200, Potri.004G006200, Potri.011G080300, Potri.T128300, Potri.004G114500, Potri.009G018900, Potri.004G152300, Potri.003G022800, Potri.003G216300, Potri.009G090700, Potri.008G184700, Potri.019G062300, Potri.011G085000, Potri.002G176400, Potri.007G107400, Potri.018G022900, Potri.001G049000, Potri.012G063300, Potri.017G012400, Potri.001G277300, Potri.T002500, Potri.007G056900, Potri.017G115200,
Potri.008G180200, Potri.014G163700, Potri.001G007200, Potri.006G190100, Potri.018G151200, Potri.017G155300, Potri.015G040700, Potri.005G007600, Potri.014G052500, Potri.006G147200, Potri.016G092500, Potri.001G171500, Potri.009G093700, Potri.003G108400, Potri.006G164800, Potri.001G317800, Potri.006G014600, Potri.004G077400, Potri.012G047300, Potri.019G087500, Potri.017G005400, Potri.005G131100, Potri.016G011900, Potri.010G014300, Potri.001G107000,
Potri.016G003100, Potri.017G091000, Potri.005G121600, Potri.014G184100, Potri.014G047800, Potri.012G132900, Potri.018G120600, Potri.T152300, Potri.004G018200, Potri.003G124700, Potri.003G088900, Potri.001G152200, Potri.005G238900, Potri.T036600, Potri.004G209000, Potri.004G011100, Potri.013G086900, Potri.004G146400, Potri.005G103300, Potri.004G005900, Potri.015G092500, Potri.009G129100, Potri.006G150600, Potri.008G005600, Potri.014G103300,
Potri.004G098200, Potri.008G134500, Potri.004G205800, Potri.011G116500, Potri.015G111600, Potri.001G405700, Potri.001G151700, Potri.001G243700, Potri.001G422100, Potri.009G042700, Potri.012G044600, Potri.014G071500, Potri.001G369900, Potri.002G226000, Potri.019G012700, Potri.005G221000, Potri.014G179100, Potri.013G076800, Potri.018G117600, Potri.001G329100, Potri.001G280800, Potri.002G239000, Potri.001G365600, Potri.009G136200, Potri.005G036900,
Potri.001G182400, Potri.011G007000, Potri.T062900, Potri.T114200, Potri.011G079300, Potri.008G097900, Potri.001G063700, Potri.017G129400, Potri.015G067100, Potri.014G173800, Potri.015G069800, Potri.016G012000, Potri.018G050100, Potri.008G189600, Potri.004G153600, Potri.011G060500, Potri.014G144800, Potri.T153500, Potri.004G074400, Potri.006G117700, Potri.004G009900, Potri.010G065200, Potri.005G059900, Potri.001G218600, Potri.005G186500,
Potri.015G125000, Potri.008G071700, Potri.014G103600, Potri.018G054000, Potri.011G129500, Potri.005G008900, Potri.012G069600, Potri.005G254900, Potri.010G248900, Potri.003G223200, Potri.004G187000, Potri.008G018600, Potri.005G074400, Potri.019G012600, Potri.002G166200, Potri.008G073300, Potri.001G284900, Potri.T114100, Potri.005G099800, Potri.010G077800, Potri.011G010000, Potri.010G010300, Potri.015G041200, Potri.013G089100, Potri.001G386300,
Potri.009G093000, Potri.015G130900, Potri.018G098300, Potri.008G212800, Potri.008G035600, Potri.019G051500, Potri.013G132600, Potri.013G161000, Potri.001G223100, Potri.018G126700, Potri.001G368800, Potri.001G184600, Potri.T092600, Potri.014G109000, Potri.013G155100, Potri.016G050400, Potri.001G356900, Potri.003G001500, Potri.006G014900, Potri.010G189300, Potri.010G148100, Potri.003G046700, Potri.009G112800, Potri.010G044400, Potri.017G142000,
Potri.001G222600, Potri.008G067500, Potri.004G017900, Potri.004G201300, Potri.006G181000, Potri.002G209500, Potri.005G010100, Potri.005G158900, Potri.007G095700, Potri.005G205400, Potri.001G444900, Potri.001G225600, Potri.019G119200, Potri.006G172400, Potri.014G197300, Potri.013G096400, Potri.006G057200, Potri.017G004800, Potri.001G383800, Potri.007G073600, Potri.006G260800, Potri.011G079600, Potri.012G099700, Potri.003G013200, Potri.018G138100,
Potri.005G118200, Potri.010G050900, Potri.018G066400, Potri.012G048900, Potri.009G004700, Potri.004G153800, Potri.001G035500, Potri.017G045300, Potri.002G023500, Potri.010G005300, Potri.010G042800, Potri.019G029400, Potri.014G120300, Potri.006G105300, Potri.T016200, Potri.002G243900, Potri.012G087600, Potri.001G087900, Potri.005G064600, Potri.010G188800, Potri.014G019600, Potri.005G186700, Potri.004G077800, Potri.001G413900, Potri.003G118300,
Potri.003G199600, Potri.006G089300, Potri.001G023400, Potri.004G103500, Potri.009G091700, Potri.002G004600, Potri.017G072000, Potri.002G230100, Potri.018G079100, Potri.010G132900, Potri.001G190900, Potri.006G046000, Potri.009G073300, Potri.001G288100, Potri.018G027600, Potri.010G232700, Potri.008G121100, Potri.006G280500, Potri.007G002800, Potri.008G142300, Potri.008G183900, Potri.005G251300, Potri.018G115900, Potri.002G234800, Potri.005G125400,
Potri.007G057600, Potri.010G134000, Potri.001G221900, Potri.012G020100, Potri.017G110400, Potri.T115800, Potri.010G039000, Potri.011G135800, Potri.005G120900, Potri.006G239800, Potri.002G053200, Potri.012G108800, Potri.007G133200, Potri.008G088500, Potri.016G140100, Potri.006G251700, Potri.007G021900, Potri.006G238000, Potri.014G143400, Potri.018G147500, Potri.T064900, Potri.002G122100, Potri.018G041000, Potri.014G053600, Potri.013G086000,
Potri.011G136700, Potri.013G086100, Potri.013G111100, Potri.001G322800, Potri.005G159200, Potri.011G018000, Potri.011G078400, Potri.009G009800, Potri.009G128500, Potri.002G032200, Potri.001G163600, Potri.018G077600, Potri.006G138200, Potri.007G078400, Potri.010G072200, Potri.015G050600, Potri.T143700, Potri.003G019100, Potri.010G251800, Potri.016G100100, Potri.009G158800, Potri.003G222300, Potri.005G260100, Potri.011G112100, Potri.017G021900,
Potri.007G022000, Potri.010G185500, Potri.002G118500, Potri.T032800, Potri.001G206200, Potri.010G134300, Potri.011G130300, Potri.003G047200, Potri.001G190200, Potri.005G129300, Potri.019G044700, Potri.011G034800, Potri.014G143000, Potri.005G174900, Potri.014G066900, Potri.T107100, Potri.004G237000, Potri.004G234900, Potri.016G134000, Potri.013G101500, Potri.001G095200, Potri.006G175700, Potri.006G237900, Potri.014G179300, Potri.011G081100,
Potri.005G096300, Potri.008G015000, Potri.001G433400, Potri.001G329400, Potri.002G138400, Potri.014G168600, Potri.015G013900, Potri.016G104000, Potri.003G114500, Potri.017G033000, Potri.018G048300, Potri.010G179500, Potri.006G239900, Potri.005G111500, Potri.010G100100, Potri.014G178000, Potri.006G136500, Potri.004G209400, Potri.001G303100, Potri.005G015900, Potri.010G075500, Potri.006G045100, Potri.018G009000, Potri.005G257600, Potri.013G025800,
Potri.005G139800, Potri.005G016600, Potri.T104800, Potri.014G187800, Potri.003G168800, Potri.T179400, Potri.001G435400, Potri.009G131600, Potri.016G055900, Potri.016G099200, Potri.016G002000, Potri.004G114000, Potri.003G198900, Potri.007G109000, Potri.006G005500, Potri.T153900, Potri.003G029800, Potri.010G078400, Potri.011G038500, Potri.017G073000, Potri.005G185100, Potri.001G200200, Potri.005G122600, Potri.012G079600, Potri.007G114100,
Potri.007G081900, Potri.002G183500, Potri.002G010800, Potri.014G178400, Potri.008G111600, Potri.010G196700, Potri.004G032100, Potri.010G158900, Potri.005G125500, Potri.012G040000, Potri.002G062700, Potri.009G112000, Potri.014G037700, Potri.004G092100, Potri.019G077200, Potri.001G375600, Potri.001G330500, Potri.015G045500, Potri.016G125500, Potri.004G006500, Potri.008G140800, Potri.019G016900, Potri.014G064300, Potri.017G154000, Potri.003G027200,
Potri.006G131900, Potri.001G278600, Potri.011G021200, Potri.010G232600, Potri.001G134600, Potri.T027300, Potri.014G178100, Potri.014G158400, Potri.012G022800, Potri.010G151600, Potri.010G187700, Potri.004G201700, Potri.002G004900, Potri.018G104200, Potri.006G280300, Potri.T012100, Potri.001G455300, Potri.001G176000, Potri.001G177600, Potri.013G010600, Potri.010G253200, Potri.019G123600, Potri.015G095600, Potri.T004200, Potri.002G174700,
Potri.004G209500, Potri.005G067900, Potri.001G283600, Potri.011G142100, Potri.016G122700, Potri.002G136300, Potri.013G154800, Potri.T002800, Potri.003G127000, Potri.016G143600, Potri.015G038900, Potri.006G113800, Potri.019G078300, Potri.005G191200, Potri.001G275400, Potri.008G099100, Potri.006G168500, Potri.010G227200, Potri.006G225900, Potri.001G383900, Potri.004G008800, Potri.001G400400, Potri.004G097300, Potri.017G097400, Potri.002G052600,
Potri.003G173000, Potri.015G005800, Potri.004G014500, Potri.019G085700, Potri.001G212100, Potri.T127900, Potri.006G269100, Potri.012G034600, Potri.008G178000, Potri.018G143100, Potri.018G043700, Potri.012G137000, Potri.016G004000, Potri.011G050800, Potri.001G202000, Potri.011G107700, Potri.T014500, Potri.016G047500, Potri.013G096900, Potri.008G120300, Potri.009G123100, Potri.003G119500, Potri.004G067200, Potri.001G292000, Potri.010G006000,
Potri.001G467000, Potri.009G046800, Potri.001G065700, Potri.002G065900, Potri.001G297100, Potri.015G069000, Potri.002G080000, Potri.007G053700, Potri.001G443800, Potri.010G170500, Potri.003G074000, Potri.019G050000, Potri.006G086800, Potri.018G082400, Potri.017G043100, Potri.001G403200, Potri.010G058900, Potri.008G071000, Potri.001G303600, Potri.017G100500, Potri.004G149300, Potri.002G066900, Potri.013G038100, Potri.003G024700, Potri.013G151200,
Potri.005G141200, Potri.T172200, Potri.012G002400, Potri.004G083300, Potri.008G137200, Potri.008G003700, Potri.001G208600, Potri.002G156800, Potri.019G067800, Potri.002G196500, Potri.002G106800, Potri.018G116700, Potri.001G099400, Potri.014G162100, Potri.012G080800, Potri.001G471400, Potri.002G053100, Potri.015G101000, Potri.003G197300, Potri.001G063600, Potri.001G407900, Potri.013G106500, Potri.018G023800, Potri.006G119800, Potri.005G191100,
Potri.013G034200, Potri.004G168300, Potri.002G042100, Potri.001G452200, Potri.007G084900, Potri.005G250300, Potri.012G056100, Potri.T100600, Potri.T034100, Potri.001G313200, Potri.017G013500, Potri.001G376800, Potri.T101600, Potri.006G132000, Potri.007G004100, Potri.005G023900, Potri.011G146600, Potri.009G060100, Potri.008G072400, Potri.010G090000, Potri.002G027600, Potri.003G150100, Potri.014G170300, Potri.005G130700, Potri.019G045900,
Potri.010G248200, Potri.015G092300, Potri.T109400, Potri.006G084100, Potri.006G158000, Potri.T124700, Potri.017G024000, Potri.006G171800, Potri.010G011700, Potri.012G018600, Potri.T067800, Potri.012G108600, Potri.007G145100, Potri.006G129100, Potri.016G006100, Potri.001G322000, Potri.016G110600, Potri.008G165600, Potri.007G036200, Potri.010G150100, Potri.008G074500, Potri.006G186100, Potri.013G146300, Potri.007G037900, Potri.013G102400,
Potri.017G149700, Potri.018G112200, Potri.003G154800, Potri.019G104200, Potri.019G006000, Potri.015G018400, Potri.018G074000, Potri.004G088400, Potri.016G036800, Potri.011G128600, Potri.012G037600, Potri.T136300, Potri.001G143900, Potri.T145500, Potri.001G411700, Potri.010G171100, Potri.002G113800, Potri.004G223400, Potri.T132700, Potri.005G179500, Potri.002G049600, Potri.016G090600, Potri.011G009900, Potri.011G050400, Potri.012G137900,
Potri.007G009100, Potri.015G055100, Potri.018G019600, Potri.005G123700, Potri.006G191900, Potri.001G400700, Potri.005G009800, Potri.010G135400, Potri.012G125400, Potri.012G032200, Potri.008G163300, Potri.002G002700, Potri.018G127500, Potri.011G168800, Potri.001G063500, Potri.004G201500, Potri.002G213900, Potri.001G473300, Potri.016G076700, Potri.002G135600, Potri.005G009400
